Menaquinone biosynthesis in Nitrosotalea devaniterrae

Class: Quinol/quinone metabolism. Proteins placed by automatic annotation (unreviewed entries).

Member: cyclic dehypoxanthinyl futalosine synthase (EC 1.21.98.1). Genes: mqnC (NDEV_0555, A0A128A1W8)
  dehypoxanthine futalosine + S-adenosyl-L-methionine = cyclic dehypoxanthinylfutalosinate + 5'-deoxyadenosine + L-methionine + H(+) [RHEA:33083]
Member: 5,8-dihydroxy-2-naphthoate synthase (EC 4.1.99.29). Genes: mqnD (NDEV_1288, A0A128A3V8)
  cyclic dehypoxanthinylfutalosinate = 1,4-dihydroxy-6-naphthoate + dihydroxyacetone [RHEA:33087]
Other members. Genes: NDEV_0801 (A0A128A2I8)
